Terpenoid backbone biosynthesis - Prodigiosinella confusarubida ATCC 39006
KEGG pathway serq00900
Organism: Prodigiosinella confusarubida ATCC 39006 (Prokaryotes > Bacteria > Enterobacteria > Prodigiosinella)
Projected from a reference pathway through KEGG orthologs, so not all of it need apply to this organism.
Class: Metabolism > Metabolism of terpenoids and polyketides

Terpenoids, also known as isoprenoids, are a large class of natural products consisting of isoprene (C5) units. There are two biosynthetic pathways, the mevalonate pathway and the non-mevalonate pathway or the MEP/DOXP pathway, for the terpenoid building blocks: isopentenyl diphosphate (IPP) and dimethylallyl diphosphate (DMAPP). The action of prenyltransferases then generates higher-order building blocks: geranyl diphosphate (GPP), farsenyl diphosphate (FPP), and geranylgeranyl diphosphate (GGPP), which are the precursors of monoterpenoids (C10), sesquiterpenoids (C15), and diterpenoids (C20), respectively. Condensation of these building blocks gives rise to the precursors of sterols (C30) and carotenoids (C40). The MEP/DOXP pathway is absent in higher animals and fungi, but in green plants the MEP/DOXP and mevalonate pathways co-exist in separate cellular compartments. The MEP/DOXP pathway, operating in the plastids, is responsible for the formation of essential oil monoterpenes and linalyl acetate, some sesquiterpenes, diterpenes, and carotenoids and phytol. The mevalonate pathway, operating in the cytosol, gives rise to triterpenes, sterols, and most sesquiterpenes.

C5 isoprenoid biosynthesis, non-mevalonate pathway (module M00096, complete in this genome):
1) D-Glyceraldehyde 3-phosphate + Pyruvate <=> 1-Deoxy-D-xylulose 5-phosphate. Pyruvate + D-Glyceraldehyde 3-phosphate <=> 1-Deoxy-D-xylulose 5-phosphate + CO2 (R05636, EC 2.2.1.7). Catalysed by 1-deoxy-D-xylulose-5-phosphate synthase: CWC46_19045.
2) 1-Deoxy-D-xylulose 5-phosphate => 2-C-Methyl-D-erythritol 4-phosphate. 2-C-Methyl-D-erythritol 4-phosphate + NADP+ <=> 1-Deoxy-D-xylulose 5-phosphate + NADPH + H+ (R05688, EC 1.1.1.267). Catalysed by 1-deoxy-D-xylulose-5-phosphate reductoisomerase: CWC46_19475.
3) 2-C-Methyl-D-erythritol 4-phosphate => 4-(Cytidine 5'-diphospho)-2-C-methyl-D-erythritol. 2-C-Methyl-D-erythritol 4-phosphate + CTP <=> 4-(Cytidine 5'-diphospho)-2-C-methyl-D-erythritol + Diphosphate (R05633, EC 2.7.7.60). Catalysed by 2-C-methyl-D-erythritol 4-phosphate cytidylyltransferase: CWC46_07345.
4) 4-(Cytidine 5'-diphospho)-2-C-methyl-D-erythritol => 2-Phospho-4-(cytidine 5'-diphospho)-2-C-methyl-D-erythritol. 4-(Cytidine 5'-diphospho)-2-C-methyl-D-erythritol + ATP <=> 2-Phospho-4-(cytidine 5'-diphospho)-2-C-methyl-D-erythritol + ADP (R05634, EC 2.7.1.148). Catalysed by 4-diphosphocytidyl-2-C-methyl-D-erythritol kinase: CWC46_13310.
5) 2-Phospho-4-(cytidine 5'-diphospho)-2-C-methyl-D-erythritol => 2-C-Methyl-D-erythritol 2,4-cyclodiphosphate. 2-Phospho-4-(cytidine 5'-diphospho)-2-C-methyl-D-erythritol <=> 2-C-Methyl-D-erythritol 2,4-cyclodiphosphate + CMP (R05637, EC 4.6.1.12). Catalysed by 2-C-methyl-D-erythritol 2,4-cyclodiphosphate synthase: CWC46_07350.
6) 2-C-Methyl-D-erythritol 2,4-cyclodiphosphate => 1-Hydroxy-2-methyl-2-butenyl 4-diphosphate. 2-C-Methyl-D-erythritol 2,4-cyclodiphosphate + 2 Reduced ferredoxin <=> 1-Hydroxy-2-methyl-2-butenyl 4-diphosphate + H2O + 2 Oxidized ferredoxin (R08689, EC 1.17.7.1). Catalysed by (E)-4-hydroxy-3-methylbut-2-enyl-diphosphate synthase: CWC46_09125. Alternatively: 1-Hydroxy-2-methyl-2-butenyl 4-diphosphate + H2O + Oxidized flavodoxin <=> 2-C-Methyl-D-erythritol 2,4-cyclodiphosphate + Reduced flavodoxin (R10859, EC 1.17.7.3). Catalysed by (E)-4-hydroxy-3-methylbut-2-enyl-diphosphate synthase: CWC46_09125.
7) 1-Hydroxy-2-methyl-2-butenyl 4-diphosphate => Isopentenyl diphosphate. 1-Hydroxy-2-methyl-2-butenyl 4-diphosphate + 2 Reduced ferredoxin + 2 H+ <=> Isopentenyl diphosphate + 2 Oxidized ferredoxin + H2O (R05884, EC 1.17.7.4). Catalysed by 4-hydroxy-3-methylbut-2-en-1-yl diphosphate reductase: CWC46_05890.
8) Isopentenyl diphosphate <=> Dimethylallyl diphosphate (R01123, EC 5.3.3.2). Catalysed by isopentenyl-diphosphate Delta-isomerase: CWC46_20460.

C10-C20 isoprenoid biosynthesis, bacteria (module M00364, complete in this genome):
1) Dimethylallyl diphosphate + Isopentenyl diphosphate => Geranyl diphosphate. Dimethylallyl diphosphate + Isopentenyl diphosphate <=> Diphosphate + Geranyl diphosphate (R01658, EC 2.5.1.1). Catalysed by farnesyl diphosphate synthase: CWC46_19040.
2) Geranyl diphosphate + Isopentenyl diphosphate => trans,trans-Farnesyl diphosphate. Geranyl diphosphate + Isopentenyl diphosphate <=> Diphosphate + trans,trans-Farnesyl diphosphate (R02003, EC 2.5.1.10). Catalysed by farnesyl diphosphate synthase: CWC46_19040.
3) trans,trans-Farnesyl diphosphate + Isopentenyl diphosphate => Geranylgeranyl diphosphate. Reaction R02061. No gene is listed for this step.

Further reactions:
  Acetyl-CoA <=> Acetoacetyl-CoA. 2 Acetyl-CoA <=> CoA + Acetoacetyl-CoA (R00238, EC 2.3.1.9). Catalysed by acetyl-CoA C-acetyltransferase: CWC46_18505.
  trans-Anhydromevalonate 5-phosphate => Isopentenyl phosphate. trans-Anhydromevalonate 5-phosphate <=> Isopentenyl phosphate + CO2 (R12895, EC 4.1.1.126). Catalysed by flavin prenyltransferase: CWC46_10335, CWC46_20475.
  1-Hydroxy-2-methyl-2-butenyl 4-diphosphate => Dimethylallyl diphosphate. Dimethylallyl diphosphate + 2 Oxidized ferredoxin + H2O <=> 1-Hydroxy-2-methyl-2-butenyl 4-diphosphate + 2 Reduced ferredoxin + 2 H+ (R08210, EC 1.17.7.4). Catalysed by 4-hydroxy-3-methylbut-2-en-1-yl diphosphate reductase: CWC46_05890.
  trans,trans-Farnesyl diphosphate => di-trans,poly-cis-Undecaprenyl diphosphate. trans,trans-Farnesyl diphosphate + 8 Isopentenyl diphosphate <=> di-trans,poly-cis-Undecaprenyl diphosphate + 8 Diphosphate (R06447, EC 2.5.1.31). Catalysed by undecaprenyl diphosphate synthase: CWC46_19470.
  trans,trans-Farnesyl diphosphate => all-trans-Octaprenyl diphosphate. trans,trans-Farnesyl diphosphate + 5 Isopentenyl diphosphate <=> all-trans-Octaprenyl diphosphate + 5 Diphosphate (R09248, EC 2.5.1.90). Catalysed by octaprenyl-diphosphate synthase: CWC46_22170.

Modules complete in this genome:
  C10-C20 isoprenoid biosynthesis, bacteria (M00364)
  C5 isoprenoid biosynthesis, non-mevalonate pathway (M00096)
